Acetyl-CoA biosynthesis in Gordonia soli NBRC 108243

Class: Metabolic intermediate biosynthesis. Proteins placed by automatic annotation (unreviewed entries).

Sub-pathway: acetyl-CoA from acetate
Step 1 of 2: acetate kinase (EC 2.7.2.1). Genes: ackA (GS4_08_01300, M0QFZ5)
  acetate + ATP = acetyl phosphate + ADP [RHEA:11352]
Step 2 of 2: phosphate acetyltransferase (EC 2.3.1.8). Genes: pta (GS4_08_01310, M0QGW4)
  acetyl-CoA + phosphate = acetyl phosphate + CoA [RHEA:19521]
